Coenzyme F420 biosynthesis in Methanocaldococcus vulcanius M7

Class: Cofactor biosynthesis. Proteins placed by automatic annotation (unreviewed entries).

Member: L-fuculose-phosphate aldolase (EC 4.1.2.17). Genes: Metvu_0373 (C9RF85)
  L-fuculose 1-phosphate = (S)-lactaldehyde + dihydroxyacetone phosphate [RHEA:12933]
Member: lactaldehyde dehydrogenase (EC 1.2.1.22). Genes: Metvu_0764 (C9RGC0)
  (S)-lactaldehyde + NAD(+) + H2O = (S)-lactate + NADH + 2 H(+) [RHEA:14277]
Member: coenzyme F420-0:L-glutamate ligase (EC 6.3.2.31); coenzyme F420-1:gamma-L-glutamate ligase (EC 6.3.2.34). Genes: cofE (Metvu_1689, C9RE13)
  oxidized coenzyme F420-0 + GTP + L-glutamate = oxidized coenzyme F420-1 + GDP + phosphate + H(+) [RHEA:30555]
  oxidized coenzyme F420-1 + GTP + L-glutamate = oxidized coenzyme F420-2 + GDP + phosphate + H(+) [RHEA:30523]
Member: 2-phospho-L-lactate transferase (EC 2.7.8.28). Genes: cofD (Metvu_0809, C9RGG5)
  (2S)-lactyl-2-diphospho-5'-guanosine + 7,8-didemethyl-8-hydroxy-5-deazariboflavin = oxidized coenzyme F420-0 + GMP + H(+) [RHEA:63444]
